MapMan bin: RNA biosynthesis > RNA polymerase II-dependent transcription > transcription initiation > basal transcription factor (TFIIb)
Species: Malus domestica
Database: MapMan bin assignment (PLAZA 5.0)
Identifier: 15.3.3.2
Parent bin: RNA biosynthesis > RNA polymerase II-dependent transcription > transcription initiation

Genes assigned to this bin (4):
MD06G1184900, MD12G1075300, MD14G1073800, MD14G1190800
